Glycerolipid metabolism - Kwoniella europaea
KEGG pathway ker00561
Organism: Kwoniella europaea (Eukaryotes > Fungi > Basidiomycetes > Tremellomycetes)
Projected from a reference pathway through KEGG orthologs, so not all of it need apply to this organism.
Class: Metabolism > Lipid metabolism

[Acylglycerol degradation (module M00098, complete in this genome)]
1. Triacylglycerol => 1,2-Diacyl-sn-glycerol. Triacylglycerol + H2O <=> 1,2-Diacyl-sn-glycerol + Fatty acid (R02250, EC 3.1.1.3). Catalysed by triacylglycerol lipase: V865_002317 (91101121), V865_007004 (91105805); lipase ATG15: V865_003892 (91102694).
2. 1,2-Diacyl-sn-glycerol => 1-Acylglycerol. 1,2-Diacyl-sn-glycerol + H2O <=> 1-Acylglycerol + Fatty acid (R02687, EC 3.1.1.3). Catalysed by triacylglycerol lipase: V865_002317, V865_007004; lipase ATG15: V865_003892.
3. 1-Acylglycerol => Glycerol. 1-Acylglycerol + H2O <=> Glycerol + Fatty acid (R01351, EC 3.1.1.23). Catalysed by acylglycerol lipase: V865_001063 (91099867), V865_008204 (91107005).

[Triacylglycerol biosynthesis (module M00089, partly present)]
1. sn-Glycerol 3-phosphate => 1-Acyl-sn-glycerol 3-phosphate. sn-Glycerol 3-phosphate + Acyl-CoA <=> 1-Acyl-sn-glycerol 3-phosphate + CoA (R00851, EC 2.3.1.15). Catalysed by glycerol-3-phosphate O-acyltransferase / dihydroxyacetone phosphate acyltransferase: V865_001798 (91100602), V865_007603 (91106404).
2. 1-Acyl-sn-glycerol 3-phosphate => Phosphatidate. Phosphatidate + CoA <=> 1-Acyl-sn-glycerol 3-phosphate + Acyl-CoA (R02241, EC 2.3.1.51). Catalysed by lysophosphatidate acyltransferase: V865_004037 (91102839); lysophospholipid acyltransferase: V865_001122 (91099926).
3. Phosphatidate => 1,2-Diacyl-sn-glycerol. Phosphatidate + H2O <=> 1,2-Diacyl-sn-glycerol + Orthophosphate (R02239, EC 3.1.3.4). Catalysed by phosphatidate phosphatase LPIN: V865_005177 (91103978); diacylglycerol diphosphate phosphatase / phosphatidate phosphatase: V865_004662 (91103463), V865_006473 (91105274).
4. 1,2-Diacyl-sn-glycerol => Triacylglycerol. Reaction R02251. No gene is listed for this step.

[Further reactions]
Glycerol => sn-Glycerol 3-phosphate. ATP + Glycerol <=> ADP + sn-Glycerol 3-phosphate (R00847, EC 2.7.1.30). Catalysed by glycerol kinase: V865_002959 (91101763).
1-Acylglycerol => 1,2-Diacyl-sn-glycerol. Acyl-CoA + 1-Acylglycerol <=> CoA + 1,2-Diacyl-sn-glycerol (R03755, EC 2.3.1.22). Catalysed by 2-acylglycerol O-acyltransferase 2: V865_004984 (91103785).
1,2-Diacyl-sn-glycerol => Triacylglycerol. Phospholipid + 1,2-Diacyl-sn-glycerol <=> Lysophospholipid + Triacylglycerol (R05333, EC 2.3.1.158). Catalysed by phospholipid:diacylglycerol acyltransferase: V865_001290 (91100094).
1-Acylglycerol => 1,2-Diacyl-sn-glycerol. 2,3-Dehydroacyl-CoA + 1-Acylglycerol <=> CoA + 1,2-Diacyl-sn-glycerol (R03756, EC 2.3.1.22). Catalysed by 2-acylglycerol O-acyltransferase 2: V865_004984.
Glycerone => Glycerone phosphate. ATP + Glycerone <=> ADP + Glycerone phosphate (R01011, EC 2.7.1.29). Catalysed by triose/dihydroxyacetone kinase / FAD-AMP lyase (cyclizing): V865_005383 (91104184), V865_007362 (91106163).
D-Glyceraldehyde <=> D-Glycerate. D-Glyceraldehyde + NAD+ + H2O <=> D-Glycerate + NADH + H+ (R01752, EC 1.2.1.3). Catalysed by aldehyde dehydrogenase (NAD+): V865_000009 (91098813), V865_000375 (91099179), V865_004596 (91103397), V865_005263 (91104064); aldehyde dehydrogenase family 7 member A1: V865_006598 (91105399).
D-Glycerate => 3-Phospho-D-glycerate. ATP + D-Glycerate <=> ADP + 3-Phospho-D-glycerate (R01514, EC 2.7.1.31). Catalysed by D-glycerate 3-kinase: V865_006320 (91105121).
Glycerol <=> Glycerone. Glycerol + NADP+ <=> Glycerone + NADPH + H+ (R01039, EC 1.1.1.156). Catalysed by glycerol 2-dehydrogenase (NADP+): V865_003054 (91101858).
Glycerol <=> D-Glyceraldehyde. Glycerol + NADP+ <=> D-Glyceraldehyde + NADPH + H+ (R01041, EC 1.1.1.2). Catalysed by alcohol dehydrogenase (NADP+): V865_003131 (91101935), V865_003618 (91102421), V865_005297 (91104098), V865_005846 (91104647), V865_006572 (91105373).

[Modules complete in this genome]
Acylglycerol degradation (M00098)
